Organism: Agromyces cerinus subsp. cerinus. Proteins placed by automatic annotation (unreviewed entries).

Sub-pathway: 5-aminolevulinate from L-glutamyl-tRNA(Glu)
Step 1 of 2: glutamyl-tRNA reductase (EC 1.2.1.70). Genes: hemA (SAMN05443544_2443, A0A1N6GBC7)
  (S)-4-amino-5-oxopentanoate + tRNA(Glu) + NADP(+) = L-glutamyl-tRNA(Glu) + NADPH + H(+) [RHEA:12344]
Step 2 of 2: glutamate-1-semialdehyde 2,1-aminomutase (EC 5.4.3.8). Genes: hemL (SAMN05443544_2472, A0A1N6GCU5)
  (S)-4-amino-5-oxopentanoate = 5-aminolevulinate [RHEA:14265]

Sub-pathway: coproporphyrinogen-III from 5-aminolevulinate
Step 1 of 4: porphobilinogen synthase (EC 4.2.1.24). Genes: SAMN05443544_2471 (A0A1N6GCT2)
  2 5-aminolevulinate = porphobilinogen + 2 H2O + H(+) [RHEA:24064]
Step 3 of 4: uroporphyrinogen-III synthase (EC 4.2.1.75). Genes: SAMN05443544_2469 (A0A1N6GCU8)
  hydroxymethylbilane = uroporphyrinogen III + H2O [RHEA:18965]
Step 4 of 4: uroporphyrinogen decarboxylase (EC 4.1.1.37). Genes: hemE (SAMN05443544_2450, A0A1N6GC04)
  uroporphyrinogen III + 4 H(+) = coproporphyrinogen III + 4 CO2 [RHEA:19865]

Pathway: protoporphyrin-IX biosynthesis (porphyrin-containing compound metabolism) in Agromyces cerinus subsp. cerinus.
